[NiFe] hydrogenase maturation in Thiocapsa marina 5811

Class: Protein modification. Proteins placed by automatic annotation (unreviewed entries).

Member. Genes: ThimaDRAFT_0322 (F9U5X1)
  C-terminal L-cysteinyl-[HypE protein] + carbamoyl phosphate + ATP + H2O = C-terminal S-carboxamide-L-cysteinyl-[HypE protein] + AMP + phosphate + diphosphate + H(+) [RHEA:55636]
